Pathway: Toluene degradation - Microbispora hainanensis
KEGG pathway mhai00623
Organism: Microbispora hainanensis (Prokaryotes > Bacteria > Actinomycetota > Microbispora)
Derived from the reference map by orthology, which does not show that the pathway is active here.
Class: Metabolism > Xenobiotics biodegradation and metabolism

[Reactions]
3-Chloro-2-methyldienelactone => 3-Chloro-2-methylmaleylacetate. 3-Chloro-2-methyldienelactone + H2O <=> 3-Chloro-2-methylmaleylacetate (R09220, EC 3.1.1.45). Catalysed by carboxymethylenebutenolidase: OHB01_35575, OHB01_35775.
2-Chloro-5-methyl-cis-dienelactone => 2-Chloro-5-methylmaleylacetate. 2-Chloro-5-methyl-cis-dienelactone + H2O <=> 2-Chloro-5-methylmaleylacetate (R09222, EC 3.1.1.45). Catalysed by carboxymethylenebutenolidase: OHB01_35575, OHB01_35775.
2-Chloro-5-methylmaleylacetate => 5-Methylmaleylacetate. 2-Chloro-5-methylmaleylacetate + NADH + H+ <=> 5-Methylmaleylacetate + NAD+ + Hydrochloric acid (R09223, EC 1.3.1.32). Catalysed by maleylacetate reductase: OHB01_00315.
5-Methylmaleylacetate => 2-Methyl-3-oxoadipate. 5-Methylmaleylacetate + NADH + H+ <=> 2-Methyl-3-oxoadipate + NAD+ (R09224, EC 1.3.1.32). Catalysed by maleylacetate reductase: OHB01_00315.
